A KEGG organism pathway
Organism: Xylanimonas protaetiae (Prokaryotes > Bacteria > Actinomycetota > Xylanimonas)
Genes are placed on KEGG's reference pathway by orthology. The organism may not use every step.

Reactions:
* Malonyl-[acp] methyl ester => 3-Ketoglutaryl-[acp] methyl ester. Malonyl-[acp] methyl ester + Malonyl-[acyl-carrier protein] <=> 3-Ketoglutaryl-[acp] methyl ester + CO2 + Acyl-carrier protein (R10115, EC 2.3.1.179). Catalysed by 3-oxoacyl-[acyl-carrier-protein] synthase II: ET471_16480.
* 3-Ketoglutaryl-[acp] methyl ester => 3-Hydroxyglutaryl-[acp] methyl ester. 3-Ketoglutaryl-[acp] methyl ester + NADPH + H+ <=> 3-Hydroxyglutaryl-[acp] methyl ester + NADP+ (R10116, EC 1.1.1.100). Catalysed by 3-oxoacyl-[acyl-carrier protein] reductase: ET471_03995, ET471_13675.
* Glutaryl-[acp] methyl ester => 3-Ketopimeloyl-[acp] methyl ester. Glutaryl-[acp] methyl ester + Malonyl-[acyl-carrier protein] <=> 3-Ketopimeloyl-[acp] methyl ester + CO2 + Acyl-carrier protein (R10119, EC 2.3.1.179). Catalysed by 3-oxoacyl-[acyl-carrier-protein] synthase II: ET471_16480.
* 3-Ketopimeloyl-[acp] methyl ester => 3-Hydroxypimeloyl-[acp] methyl ester. 3-Ketopimeloyl-[acp] methyl ester + NADPH + H+ <=> 3-Hydroxypimeloyl-[acp] methyl ester + NADP+ (R10120, EC 1.1.1.100). Catalysed by 3-oxoacyl-[acyl-carrier protein] reductase: ET471_03995, ET471_13675.
* Biotin => Biotinyl-5'-AMP. ATP + Biotin <=> Diphosphate + Biotinyl-5'-AMP (R01074, EC 6.3.4.15). Catalysed by BirA family transcriptional regulator, biotin operon repressor / biotin---[acetyl-CoA-carboxylase] ligase: ET471_10275.
* Biotinyl-5'-AMP => Holo-[carboxylase]. Biotinyl-5'-AMP + Apo-[carboxylase] <=> AMP + Holo-[carboxylase] (R05145, EC 6.3.4.15). Catalysed by BirA family transcriptional regulator, biotin operon repressor / biotin---[acetyl-CoA-carboxylase] ligase: ET471_10275.

Name of this pathway: Biotin metabolism - Xylanimonas protaetiae
KEGG pathway xya00780
Class: Metabolism > Metabolism of cofactors and vitamins

Biotin (vitamin H or vitamin B7) is the essential cofactor of biotin-dependent carboxylases, such as pyruvate carboxylase and acetyl-CoA carboxylase. Mammals cannot synthesize biotin, while in bacteria, fungi, and plants it is synthesized from pimelate thioester through different pathways. In E. coli and many organisms, pimelate thioester is derived from malonyl-ACP. The pathway starts with the methylation to malonyl-ACP methyl ester, followed by the fatty acid chain elongation cycle to form pimeloyl-ACP methyl ester, which is then demethylated to form pimeloyl-ACP. Pimeloyl-ACP is converted to biotin through the final four steps in the biotin bicyclic ring assembly, which are conserved among biotin-producing organisms. In B. subtilis, biotin is derived from pimeloyl-ACP formed by oxidative cleavage of long-chain acyl-ACPs. Some bacteria synthesize biotin from pimeloyl-CoA derived from pimelate. Biotin is covalently attached to biotin-dependent carboxylase by biotin protein ligase, also known as holocarboxylase synthase in mammals, to form an active holocarboxylase. After degradation of the biotinylated carboxylase into biocytin, it is further degraded by biotinidase to release free biotin, which is recycled in holocarboxylase synthesis. Biotin is catabolized by beta-oxidation of the valeric acid side chain or oxidation of sulfur in the heterocyclic ring.
